Organism: Homo sapiens

Components:
PPP1R7 (Protein phosphatase 1 regulatory subunit 7, UniProt Q15435)
SH2D4A (SH2 domain-containing protein 4A, UniProt Q9H788)

hu.MAP: huMAP3_07068.1
Evidence: machine learning method evidence used in automatic assertion (ECO:0008004)

Complex: Predicted complex PPP1R7-SH2D4A
Complex Portal accession: CPX-12021